One subsystem of EMBL GEMs Thioflexothrix psekupsii D3, a genome-scale metabolic model of Thioflexothrix psekupsii D3: 12 reactions and 8 genes.
The model file names no subsystems; reactions are grouped by the subsystem or pathway that their identifiers have in BiGG, VMH, KEGG or MetaCyc, so a group may be only a fragment of its pathway.

reaction | equation | compartment | EC | gene rule | PMID
Murein D,D-carboxypeptidase (murein5p3p) (periplasm) | H2O + Two linked disacharide pentapeptide and tripeptide murein units (uncrosslinked, middle of chain) => D-Alanine + Two linked disacharide tetrapeptide and tripeptide murein units (uncrosslinked, middle of chain) | periplasm | 3.4.16.4 | WP_086487431.1 or WP_086489535.1 | -
Murein L,D-carboxypeptidase (murein4p3p) (periplasm) | H2O + Two linked disacharide tetrapeptide and tripeptide murein units (uncrosslinked, middle of chain) => D-Alanine + Two linked disacharide tripeptide murein units (uncrosslinked, middle of chain) | periplasm | 3.4.17.13 | - | -
Murein polymerizing transglycosylase | 2 Undecaprenyl-diphospho-N-acetylmuramoyl-(N-acetylglucosamine)-L-ala-D-glu-meso-2,6-diaminopimeloyl-D-ala-D-ala [cytosol] => 2 H+ [cytosol] + 2 Undecaprenyl diphosphate [cytosol] + Two linked disacharide pentapeptide murein units (uncrosslinked, middle of chain) [periplasm] | several | - | WP_086486975.1 or WP_086487270.1 or WP_086487415.1 or WP_086487458.1 or (WP_086486975.1 and WP_086487261.1) or (WP_086487261.1 and WP_086487270.1) or (WP_086487261.1 and WP_086487415.1) | -
Murein crosslinking transpeptidase 1A:(A2pm->D-ala) (periplasm) | Two linked disacharide pentapeptide murein units (uncrosslinked, middle of chain) => D-Alanine + Two disacharide linked murein units, pentapeptide crosslinked tetrapeptide (A2pm->D-ala) (middle of chain) | periplasm | - | WP_086486752.1 or WP_086486975.1 or WP_086487270.1 or WP_086487458.1 | -
Murein D,D-carboxypeptidase (murein5px4p) (periplasm) | H2O + Two disacharide linked murein units, pentapeptide crosslinked tetrapeptide (A2pm->D-ala) (middle of chain) => D-Alanine + Two disacharide linked murein units, tetrapeptide corsslinked tetrapeptide (A2pm->D-ala) (middle of chain) | periplasm | 3.4.16.4 | WP_086487431.1 or WP_086489535.1 | -
Murein crosslinking transpeptidase 1B:(A2pm->A2pm) (periplasm) | Two linked disacharide pentapeptide murein units (uncrosslinked, middle of chain) => D-Alanyl-D-alanine + Two disacharide linked murein units, pentapeptide corsslinked tripeptide (A2pm->A2pm) (middle of chain) | periplasm | - | WP_086486975.1 or WP_086487270.1 | -
Murein D,D-carboxypeptidase (murein5p5p) (periplasm) | H2O + Two linked disacharide pentapeptide murein units (uncrosslinked, middle of chain) => D-Alanine + Two linked disacharide pentapeptide and tetrapeptide murein units (uncrosslinked, middle of chain) | periplasm | 3.4.16.4 | WP_086487431.1 or WP_086489535.1 | -
Murein D,D-carboxypeptidase (murein5p4p) (periplasm) | H2O + Two linked disacharide pentapeptide and tetrapeptide murein units (uncrosslinked, middle of chain) => D-Alanine + Two linked disacharide tetrapeptide murein units (uncrosslinked, middle of chain) | periplasm | 3.4.16.4 | WP_086487431.1 or WP_086489535.1 | -
Murein L,D-carboxypeptidase (murein4p4p) (periplasm) | H2O + Two linked disacharide tetrapeptide murein units (uncrosslinked, middle of chain) => D-Alanine + Two linked disacharide tetrapeptide and tripeptide murein units (uncrosslinked, middle of chain) | periplasm | 3.4.17.13 | - | -
Murein polymerizing transglycosylase 2 (three linked units) | Undecaprenyl-diphospho-N-acetylmuramoyl-(N-acetylglucosamine)-L-ala-D-glu-meso-2,6-diaminopimeloyl-D-ala-D-ala [cytosol] + Two linked disacharide pentapeptide murein units (uncrosslinked, middle of chain) [periplasm] => H+ [cytosol] + Undecaprenyl diphosphate [cytosol] + Three linked disacharide pentapeptide murein units (uncrosslinked, middle of chain) [periplasm] | several | - | WP_086486975.1 or WP_086487270.1 or WP_086487415.1 or (WP_086486975.1 and WP_086487261.1) or (WP_086487261.1 and WP_086487270.1) or (WP_086487261.1 and WP_086487415.1) | -
Murein crosslinking transpeptidase 1A:(A2pm->D-ala) (periplasm) | Three linked disacharide pentapeptide murein units (uncrosslinked, middle of chain) => 2 D-Alanine + Three disacharide linked murein units (pentapeptide crosslinked tetrapeptide (A2pm->D-ala) tetrapeptide corsslinked tetrapeptide (A2pm->D-ala)) (middle of chain) | periplasm | - | WP_086486752.1 or WP_086486975.1 or WP_086487270.1 or WP_086487458.1 | -
Murein D,D-carboxypeptidase (murein5px4px4p) (periplasm) | H2O + Three disacharide linked murein units (pentapeptide crosslinked tetrapeptide (A2pm->D-ala) tetrapeptide corsslinked tetrapeptide (A2pm->D-ala)) (middle of chain) => D-Alanine + Three disacharide linked murein units (tetrapeptide crosslinked tetrapeptide (A2pm->D-ala) & tetrapeptide corsslinked tetrapeptide (A2pm->D-ala)) (middle of chain) | periplasm | 3.4.16.4 | WP_086487431.1 or WP_086489535.1 | -

Genes: WP_086486752.1, WP_086486975.1, WP_086487270.1, WP_086487458.1, WP_086487431.1, WP_086489535.1, WP_086487415.1, WP_086487261.1

Subsystem: Murein Biosynthesis